Thiamine diphosphate biosynthesis in Haloechinothrix alba

Class: Cofactor biosynthesis. Proteins placed by automatic annotation (unreviewed entries).

Sub-pathway: 4-amino-2-methyl-5-diphosphomethylpyrimidine from 5-amino-1-(5-phospho-D-ribosyl)imidazole
Step 2 of 3: hydroxymethylpyrimidine kinase (EC 2.7.1.49); phosphooxymethylpyrimidine kinase (EC 2.7.4.7). Genes: SAMN06265360_11041 (A0A238XBY1)
  4-amino-5-hydroxymethyl-2-methylpyrimidine + ATP = 4-amino-2-methyl-5-(phosphooxymethyl)pyrimidine + ADP + H(+) [RHEA:23096]
  4-amino-2-methyl-5-(phosphooxymethyl)pyrimidine + ATP = 4-amino-2-methyl-5-(diphosphooxymethyl)pyrimidine + ADP [RHEA:19893]

Sub-pathway: thiamine phosphate from 4-amino-2-methyl-5-diphosphomethylpyrimidine and 4-methyl-5-(2-phosphoethyl)-thiazole
Step 1 of 1: thiamine phosphate synthase (EC 2.5.1.3). Genes: thiE (SAMN06265360_11035, A0A238XAQ9)
  4-methyl-5-(2-phosphooxyethyl)-thiazole + 4-amino-2-methyl-5-(diphosphooxymethyl)pyrimidine + H(+) = thiamine phosphate + diphosphate [RHEA:22328]
  2-[(2R,5Z)-2-carboxy-4-methylthiazol-5(2H)-ylidene]ethyl phosphate + 4-amino-2-methyl-5-(diphosphooxymethyl)pyrimidine + 2 H(+) = thiamine phosphate + CO2 + diphosphate [RHEA:47844]
  2-(2-carboxy-4-methylthiazol-5-yl)ethyl phosphate + 4-amino-2-methyl-5-(diphosphooxymethyl)pyrimidine + 2 H(+) = thiamine phosphate + CO2 + diphosphate [RHEA:47848]

Sub-pathway: thiamine diphosphate from thiamine phosphate
Step 1 of 1: thiamine-phosphate kinase (EC 2.7.4.16). Genes: thiL (SAMN06265360_103120, A0A238VMI2)
  thiamine phosphate + ATP = thiamine diphosphate + ADP [RHEA:15913]

Not placed at a step:
Member: glycine oxidase (EC 1.4.3.19). Genes: SAMN06265360_11037 (A0A238XBF8)
  glycine + O2 + H2O = glyoxylate + H2O2 + NH4(+) [RHEA:11532]
Member: tRNA uracil 4-sulfurtransferase (EC 2.8.1.4). Genes: thiI (SAMN06265360_1212, A0A238ZF91)
  [ThiI sulfur-carrier protein]-S-sulfanyl-L-cysteine + a uridine in tRNA + 2 reduced [2Fe-2S]-[ferredoxin] + ATP + H(+) = [ThiI sulfur-carrier protein]-L-cysteine + a 4-thiouridine in tRNA + 2 oxidized [2Fe-2S]-[ferredoxin] + AMP + diphosphate [RHEA:24176]
  [ThiS sulfur-carrier protein]-C-terminal Gly-Gly-AMP + S-sulfanyl-L-cysteinyl-[cysteine desulfurase] + AH2 = [ThiS sulfur-carrier protein]-C-terminal-Gly-aminoethanethioate + L-cysteinyl-[cysteine desulfurase] + A + AMP + 2 H(+) [RHEA:43340]
Member: phosphomethylpyrimidine synthase (EC 4.1.99.17). Genes: thiC (SAMN06265360_11042, A0A238XC36)
  5-amino-1-(5-phospho-beta-D-ribosyl)imidazole + S-adenosyl-L-methionine = 4-amino-2-methyl-5-(phosphooxymethyl)pyrimidine + CO + 5'-deoxyadenosine + formate + L-methionine + 3 H(+) [RHEA:24840]
Member: thiazole synthase (EC 2.8.1.10). Genes: thiG (SAMN06265360_11039, A0A238XBZ5)
  [ThiS sulfur-carrier protein]-C-terminal-Gly-aminoethanethioate + 2-iminoacetate + 1-deoxy-D-xylulose 5-phosphate = [ThiS sulfur-carrier protein]-C-terminal Gly-Gly + 2-[(2R,5Z)-2-carboxy-4-methylthiazol-5(2H)-ylidene]ethyl phosphate + 2 H2O + H(+) [RHEA:26297]
Member: aminopyrimidine aminohydrolase (EC 3.5.99.2). Genes: SAMN06265360_101264 (A0A238V2Y3)
  4-amino-5-aminomethyl-2-methylpyrimidine + H2O = 4-amino-5-hydroxymethyl-2-methylpyrimidine + NH4(+) [RHEA:31799]
  thiamine + H2O = 5-(2-hydroxyethyl)-4-methylthiazole + 4-amino-5-hydroxymethyl-2-methylpyrimidine + H(+) [RHEA:17509]
